A KEGG organism pathway
Organism: Mycobacterium shottsii (Prokaryotes > Bacteria > Actinomycetota > Mycobacterium)
Genes are placed on KEGG's reference pathway by orthology. The organism may not use every step.

[Reaction sequence 1]
(1) UDP => dUDP. dUDP + Thioredoxin disulfide + H2O <=> Thioredoxin + UDP (R02018, EC 1.17.4.1). Catalysed by ribonucleoside-diphosphate reductase alpha chain: nrdE (MSHO_56090); ribonucleoside-diphosphate reductase beta chain: nrdF2 (MSHO_56040).
(2) dUDP <=> dUTP. ATP + dUDP <=> ADP + dUTP (R02331, EC 2.7.4.6). Catalysed by nucleoside-diphosphate kinase: ndk (MSHO_31550).
(3) dUTP => dUMP. dUTP + H2O <=> dUMP + Diphosphate (R02100, EC 3.6.1.23). Catalysed by dUTP diphosphatase: MSHO_51680.
(4) dUMP => dTMP. dUMP + 5,10-Methylenetetrahydrofolate <=> Dihydrofolate + dTMP (R02101, EC 2.1.1.45). Catalysed by thymidylate synthase: thyA (MSHO_52390). Alternatively: 5,10-Methylenetetrahydrofolate + dUMP + NADPH + H+ <=> Tetrahydrofolate + dTMP + NADP+ (R06613, EC 2.1.1.148). Catalysed by thymidylate synthase (FAD): thyX (MSHO_52330).
(5) dTMP => dTDP. ATP + dTMP <=> ADP + dTDP (R02094, EC 2.7.4.9). Catalysed by dTMP kinase: tmk (MSHO_60100).
(6) dTDP <=> dTTP. ATP + dTDP <=> ADP + dTTP (R02093, EC 2.7.4.6). Catalysed by nucleoside-diphosphate kinase: ndk.

[Reaction sequence 2]
(1) UMP <=> UDP. ATP + UMP <=> ADP + UDP (R00158, EC 2.7.4.22). Catalysed by uridylate kinase: pyrH (MSHO_53930).
(2) UDP <=> UTP. ATP + UDP <=> ADP + UTP (R00156, EC 2.7.4.6). Catalysed by nucleoside-diphosphate kinase: ndk.
(3) UTP => CTP. ATP + UTP + Ammonia <=> ADP + Orthophosphate + CTP (R00571, EC 6.3.4.2). Catalysed by CTP synthase: pyrG (MSHO_37800). Alternatively: ATP + UTP + L-Glutamine + H2O <=> ADP + Orthophosphate + CTP + L-Glutamate (R00573, EC 6.3.4.2). Catalysed by CTP synthase: pyrG.
(4) CTP <=> CDP. ATP + CDP <=> ADP + CTP (R00570, EC 2.7.4.6). Catalysed by nucleoside-diphosphate kinase: ndk.

[Reaction sequence 3]
(1) ADP => dADP. dADP + Thioredoxin disulfide + H2O <=> Thioredoxin + ADP (R02017, EC 1.17.4.1). Catalysed by ribonucleoside-diphosphate reductase alpha chain: nrdE; ribonucleoside-diphosphate reductase beta chain: nrdF2.
(2) dADP => dATP. ATP + dADP <=> ADP + dATP (R01137, EC 2.7.4.6). Catalysed by nucleoside-diphosphate kinase: ndk.
(3) New starting compound: GDP => dGDP. dGDP + Thioredoxin disulfide + H2O <=> GDP + Thioredoxin (R02019, EC 1.17.4.1). Catalysed by ribonucleoside-diphosphate reductase alpha chain: nrdE; ribonucleoside-diphosphate reductase beta chain: nrdF2.
(4) dGDP => dGTP. ATP + dGDP <=> ADP + dGTP (R01857, EC 2.7.4.6). Catalysed by nucleoside-diphosphate kinase: ndk.
(5) New starting compound: CDP => dCDP. dCDP + Thioredoxin disulfide + H2O <=> Thioredoxin + CDP (R02024, EC 1.17.4.1). Catalysed by ribonucleoside-diphosphate reductase alpha chain: nrdE; ribonucleoside-diphosphate reductase beta chain: nrdF2.
(6) dCDP <=> dCTP. ATP + dCDP <=> ADP + dCTP (R02326, EC 2.7.4.6). Catalysed by nucleoside-diphosphate kinase: ndk.
(7) New starting compound: UDP => dUDP. Reaction R02018 (nrdE, nrdF2), as in step 1 of reaction sequence 1.
(8) dUDP <=> dUTP. Reaction R02331 (ndk), as in step 2 of reaction sequence 1.

[Reaction sequence 4]
(1) L-Glutamine => Carbamoyl phosphate. 2 ATP + L-Glutamine + HCO3- + H2O <=> 2 ADP + Orthophosphate + L-Glutamate + Carbamoyl phosphate (R00575, EC 6.3.5.5). Catalysed by carbamoyl-phosphate synthase large subunit: carB (MSHO_34390); carbamoyl-phosphate synthase small subunit: carA (MSHO_34380).
(2) Carbamoyl phosphate => N-Carbamoyl-L-aspartate. Carbamoyl phosphate + L-Aspartate <=> Orthophosphate + N-Carbamoyl-L-aspartate (R01397, EC 2.1.3.2). Catalysed by aspartate carbamoyltransferase catalytic subunit: pyrB (MSHO_34350).
(3) N-Carbamoyl-L-aspartate <=> (S)-Dihydroorotate. (S)-Dihydroorotate + H2O <=> N-Carbamoyl-L-aspartate (R01993, EC 3.5.2.3). Catalysed by dihydroorotase: pyrC (MSHO_34360).
(4) (S)-Dihydroorotate <=> Orotate. (S)-Dihydroorotate + Fumarate <=> Orotate + Succinate (R01867, EC 1.3.98.1). Catalysed by dihydroorotate dehydrogenase (fumarate): MSHO_48180. Alternatively: (S)-Dihydroorotate + Quinone <=> Orotate + Hydroquinone (R01868, EC 1.3.5.2). Catalysed by dihydroorotate dehydrogenase: pyrD (MSHO_45780).
(5) Orotate + 5-Phospho-alpha-D-ribose 1-diphosphate <=> Orotidine 5'-phosphate. Orotidine 5'-phosphate + Diphosphate <=> Orotate + 5-Phospho-alpha-D-ribose 1-diphosphate (R01870, EC 2.4.2.10). Catalysed by orotate phosphoribosyltransferase: pyrE (MSHO_23760).
(6) Orotidine 5'-phosphate => UMP. Orotidine 5'-phosphate <=> UMP + CO2 (R00965, EC 4.1.1.23). Catalysed by orotidine-5'-phosphate decarboxylase: pyrF (MSHO_34400).

[Further reactions]
Uracil => UMP. UMP + Diphosphate <=> Uracil + 5-Phospho-alpha-D-ribose 1-diphosphate (R00966, EC 2.4.2.9). Catalysed by uracil phosphoribosyltransferase: upp (MSHO_61090); pyrimidine operon attenuation protein / uracil phosphoribosyltransferase: pyrR (MSHO_34340).
dUMP => dUDP. ATP + dUMP <=> ADP + dUDP (R02098, EC 2.7.4.9). Catalysed by dTMP kinase: tmk.
Deoxyuridine <=> Uracil. Deoxyuridine + Orthophosphate <=> Uracil + 2-Deoxy-D-ribose 1-phosphate (R02484, EC 2.4.2.4). Catalysed by thymidine phosphorylase: deoA (MSHO_30590).
Thymidine <=> Thymine + 2-Deoxy-D-ribose 1-phosphate. Thymidine + Orthophosphate <=> Thymine + 2-Deoxy-D-ribose 1-phosphate (R01570, EC 2.4.2.4). Catalysed by thymidine phosphorylase: deoA.
dTTP => dTMP. dTTP + H2O <=> dTMP + Diphosphate (R11323, EC 3.6.1.9, 3.6.1.-). Catalysed by nucleoside triphosphate diphosphatase: mazG (MSHO_02530), MSHO_56620; nucleoside triphosphate pyrophosphatase: MSHO_60580.
UTP => UMP. UTP + H2O <=> UMP + Diphosphate (R00662, EC 3.6.1.9, 3.6.1.-). Catalysed by nucleoside triphosphate diphosphatase: mazG, MSHO_56620; nucleoside triphosphate pyrophosphatase: MSHO_60580.
CTP => CMP. CTP + H2O <=> CMP + Diphosphate (R00515, EC 3.6.1.9, 3.6.1.-). Catalysed by nucleoside triphosphate diphosphatase: mazG, MSHO_56620; nucleoside triphosphate pyrophosphatase: MSHO_60580.
CMP <=> CDP. ATP + CMP <=> ADP + CDP (R00512, EC 2.7.4.25). Catalysed by CMP/dCMP kinase: cmk (MSHO_38080).
dCMP <=> dCDP. ATP + dCMP <=> ADP + dCDP (R01665, EC 2.7.4.25). Catalysed by CMP/dCMP kinase: cmk.
2'-Deoxy-5-hydroxymethylcytidine-5'-diphosphate => 2'-Deoxy-5-hydroxymethylcytidine-5'-triphosphate. 2'-Deoxy-5-hydroxymethylcytidine-5'-diphosphate + ATP <=> 2'-Deoxy-5-hydroxymethylcytidine-5'-triphosphate + ADP (R00139, EC 2.7.4.6). Catalysed by nucleoside-diphosphate kinase: ndk.
Deoxycytidine => Deoxyuridine. Deoxycytidine + H2O <=> Deoxyuridine + Ammonia (R02485, EC 3.5.4.5). Catalysed by cytidine deaminase: cdd (MSHO_30580).
dCTP => dUTP. dCTP + H2O <=> dUTP + Ammonia (R02325, EC 3.5.4.13). Catalysed by dCTP deaminase: dcd (MSHO_23250).
Cytidine => Uridine. Cytidine + H2O <=> Uridine + Ammonia (R01878, EC 3.5.4.5). Catalysed by cytidine deaminase: cdd.

[Compounds on the reference map, across all species]
UDP; DNA; RNA; CMP; CTP; L-Glutamine; UTP; Urea; beta-Alanine; UMP; Uracil; CDP; 5-Phospho-alpha-D-ribose 1-diphosphate; Carbamoyl phosphate; Thymine; Thymidine; 3-Oxopropanoate; dCMP; Orotate; Uridine; (S)-Dihydroorotate; dTDP; dTMP; dUMP; Cytosine; Malonate; 5,6-Dihydrouracil; N-Carbamoyl-L-aspartate; dCTP; dTTP; dUTP; Cytidine; Deoxyuridine; 2-Deoxy-D-ribose 1-phosphate; dCDP; Barbiturate; Deoxycytidine; 3',5'-Cyclic CMP; 3-Hydroxypropanoate; Orotidine 5'-phosphate; Pseudouridine 5'-phosphate; (R)-3-Amino-2-methylpropanoate; dUDP; 3'-UMP; Carbamate; Pseudouridine; Methylmalonate; 2',3'-Cyclic CMP; 2',3'-Cyclic UMP; 5-Methylcytosine; 3-Ureidopropionate; 5-Hydroxymethyldeoxycytidylate; 5-Methylbarbiturate; 3'-CMP; P1,P4-Bis(5'-uridyl) tetraphosphate; 2'-Deoxy-5-hydroxymethylcytidine-5'-diphosphate; 2'-Deoxy-5-hydroxymethylcytidine-5'-triphosphate; 3-Oxo-3-ureidopropanoate; (Z)-3-Ureidoacrylate peracid; (Z)-3-Peroxyaminoacrylate; Aminoacrylate; Ureidoacrylate; 3-Oxo-3-ureidoisobutyrate; (R)-5,6-Dihydrothymine; (R)-3-Ureidoisobutyrate; 3',5'-Cyclic UMP

This pathway is Pyrimidine metabolism - Mycobacterium shottsii.
KEGG pathway msho00240
Class: Metabolism > Nucleotide metabolism

[Modules complete in this genome]
Pyrimidine ribonucleotide biosynthesis, UMP => UDP/UTP,CDP/CTP (M00052)
Deoxyribonucleotide biosynthesis, ADP/GDP/CDP/UDP => dATP/dGTP/dCTP/dUTP (M00053)
Pyrimidine deoxyribonucleotide biosynthesis, UDP => dTTP (M00938)

[Related pathways]
Pentose phosphate pathway; Arginine biosynthesis; Alanine, aspartate and glutamate metabolism; Valine, leucine and isoleucine degradation; beta-Alanine metabolism
